MapMan bin: Lipid metabolism > phytosterol biosynthesis > phytosterol esterification
Species: Hordeum vulgare
Database: MapMan bin assignment (PLAZA 5.0)
Identifier: 5.5.4
Parent bin: Lipid metabolism > phytosterol biosynthesis
Child terms with annotated genes: Lipid metabolism > phytosterol biosynthesis > phytosterol esterification > phospholipid:sterol acyltransferase (1); Lipid metabolism > phytosterol biosynthesis > phytosterol esterification > acyl-CoA:cholesterol acyltransferase (5)

Lipid metabolism > phytosterol biosynthesis > phytosterol esterification > phospholipid:sterol acyltransferase (1):
Horvu_MOREX_6H01G460700

Lipid metabolism > phytosterol biosynthesis > phytosterol esterification > acyl-CoA:cholesterol acyltransferase (5):
- Horvu_MOREX_2H01G073900
- Horvu_MOREX_2H01G294500
- Horvu_MOREX_2H01G501500
- Horvu_MOREX_3H01G345100
- Horvu_MOREX_7H01G208200
